L-tryptophan biosynthesis in Flavobacterium gillisiae

Class: Amino-acid biosynthesis. Proteins placed by automatic annotation (unreviewed entries).

Sub-pathway: L-tryptophan from chorismate
Step 3 of 5: phosphoribosylanthranilate isomerase (EC 5.3.1.24). Genes: trpF (SAMN05443667_104177, A0A1H4B3L0)
  N-(5-phospho-beta-D-ribosyl)anthranilate = 1-(2-carboxyphenylamino)-1-deoxy-D-ribulose 5-phosphate [RHEA:21540]
Step 4 of 5: indole-3-glycerol-phosphate synthase (EC 4.1.1.48). Genes: trpC (SAMN05443667_104176, A0A1H4B3J1)
  1-(2-carboxyphenylamino)-1-deoxy-D-ribulose 5-phosphate + H(+) = (1S,2R)-1-C-(indol-3-yl)glycerol 3-phosphate + CO2 + H2O [RHEA:23476]
Step 5 of 5: tryptophan synthase (EC 4.2.1.20). Genes: trpB (SAMN05443667_104178, A0A1H4B3W9), trpA (SAMN05443667_104181, A0A1H4B4S2)
  (1S,2R)-1-C-(indol-3-yl)glycerol 3-phosphate + L-serine = D-glyceraldehyde 3-phosphate + L-tryptophan + H2O [RHEA:10532]
